One subsystem of Chlorella Ohadii GEM (fayazsoleymani/c_ohadii_GEM), a genome-scale metabolic model of Chlorella ohadii: 5 reactions and 12 genes.
The model file names no subsystems; reactions are grouped by the subsystem or pathway that their identifiers have in BiGG, VMH, KEGG or MetaCyc, so a group may be only a fragment of its pathway.

reaction | equation | compartment | EC | gene rule | PMID
dTDP kinase | dTDP + ATP → dTTP + ADP | cytoplasm | 2.7.4.6 | (KAI7844367.1 and KAI7845218.1 and KAI7845554.1) or KAI7839914.1 or KAI7840054.1 | -
CDP reductase | CDP + Red-Thioredoxin → dCDP + Ox-Thioredoxin + H2O | cytoplasm | 1.17.4.1 | KAI7836306.1 or KAI7846233.1 or KAI7841796.1 or KAI7846232.1 | -
dCDP kinase | dCDP [cytoplasm] + ATP [cytoplasm] → pmet_DCDPKIN-RXN [0] | several | 2.7.4.6 | (KAI7844367.1 and KAI7845218.1 and KAI7845554.1) or KAI7839914.1 or KAI7840054.1 | -
dCMP deaminase;deoxycytidylate deaminase | H2O [cytoplasm] + H+ [cytoplasm] + dCMP [cytoplasm] + 5.53952e-06 prot_KAI7845370.1 [0] → ammonium [cytoplasm] + dUMP [cytoplasm] | several | 3.5.4.12 | KAI7837932.1 | -
thymidylate synthase;5,10-methylenetetrahydrofolate:dUMP C-methyltransferase;dTMP synthase | dUMP + METHYLENE-THF-GLU-N → DIHYDROFOLATE-GLU-N + dTMP | cytoplasm | 2.1.1.45 | KAI7835631.1 or KAI7835628.1 | -

Subsystem: pyrimidine deoxyribonucleotides biosynthesis from CTP